Exopolysaccharide biosynthesis - Vescimonas coprocola
KEGG pathway vcop00543
Organism: Vescimonas coprocola (Prokaryotes > Bacteria > Clostridia > Vescimonas)
Genes are placed on KEGG's reference pathway by orthology. The organism may not use every step.
Class: Metabolism > Glycan biosynthesis and metabolism

Genes
  MM50RIKEN_00530: serine acetyltransferase [K00640; EC 2.3.1.30]
